MapMan bin: Amino acid metabolism > biosynthesis > pyruvate family > pyruvate-derived amino acids > valine/leucine/isoleucine aminotransferase
Species: Ceratophyllum demersum
Database: MapMan bin assignment (PLAZA 5.0)
Identifier: 4.1.3.2.4
Parent bin: Amino acid metabolism > biosynthesis > pyruvate family > pyruvate-derived amino acids

Genes assigned to this bin (4):
- CDE02G4321
- CDE04G0326
- CDE04G2477
- CDE07G0390
